S-adenosyl-L-methionine biosynthesis in Colletotrichum salicis

Class: Amino-acid biosynthesis. Proteins placed by automatic annotation (unreviewed entries).

Sub-pathway: S-adenosyl-L-methionine from L-methionine
Step 1 of 1: methionine adenosyltransferase (EC 2.5.1.6). Genes: CSAL01_05258 (A0A135V5H7)
  L-methionine + ATP + H2O = S-adenosyl-L-methionine + phosphate + diphosphate [RHEA:21080]

Not placed at a step:
Other members. Genes: CSAL01_08783 (A0A135V853)
